L-tryptophan biosynthesis in Neoaquamicrobium microcysteis

Class: Amino-acid biosynthesis. Proteins placed by automatic annotation (unreviewed entries).

Sub-pathway: L-tryptophan from chorismate
Step 1 of 5: anthranilate synthase (EC 4.1.3.27). Genes: FY036_19090 (A0A5D4GMF1)
  chorismate + L-glutamine = anthranilate + pyruvate + L-glutamate + H(+) [RHEA:21732]
Step 2 of 5: anthranilate phosphoribosyltransferase (EC 2.4.2.18). Genes: trpD (FY036_07180, A0A5D4H0P8)
  N-(5-phospho-beta-D-ribosyl)anthranilate + diphosphate = 5-phospho-alpha-D-ribose 1-diphosphate + anthranilate [RHEA:11768]
Step 3 of 5: phosphoribosylanthranilate isomerase (EC 5.3.1.24). Genes: trpF (FY036_14505, A0A5D4GW29)
  N-(5-phospho-beta-D-ribosyl)anthranilate = 1-(2-carboxyphenylamino)-1-deoxy-D-ribulose 5-phosphate [RHEA:21540]
Step 4 of 5: indole-3-glycerol-phosphate synthase (EC 4.1.1.48). Genes: trpC (FY036_07175, A0A5D4H0M2)
  1-(2-carboxyphenylamino)-1-deoxy-D-ribulose 5-phosphate + H(+) = (1S,2R)-1-C-(indol-3-yl)glycerol 3-phosphate + CO2 + H2O [RHEA:23476]
Step 5 of 5: tryptophan synthase (EC 4.2.1.20). Genes: trpB (FY036_14500, A0A5D4GTN4), trpA (FY036_14495, A0A5D4GU82)
  (1S,2R)-1-C-(indol-3-yl)glycerol 3-phosphate + L-serine = D-glyceraldehyde 3-phosphate + L-tryptophan + H2O [RHEA:10532]
